Lipoprotein biosynthesis (N-acyl transfer) in Glycocaulis alkaliphilus

Class: Protein modification. Proteins placed by automatic annotation (unreviewed entries).

Member: apolipoprotein N-acyltransferase (EC 2.3.1.269). Genes: lnt (X907_0180, A0A3T0E629)
  N-terminal S-1,2-diacyl-sn-glyceryl-L-cysteinyl-[lipoprotein] + a glycerophospholipid = N-acyl-S-1,2-diacyl-sn-glyceryl-L-cysteinyl-[lipoprotein] + a 2-acyl-sn-glycero-3-phospholipid + H(+) [RHEA:48228]
